Organism: Gossypium armourianum. Proteins placed by automatic annotation (unreviewed entries).

Sub-pathway: pyruvate from L-alanine
Step 1 of 1: alanine--glyoxylate transaminase (EC 2.6.1.44); glycine transaminase (EC 2.6.1.4). Genes: Goarm_013345 (A0A7J9J2R1)
  glyoxylate + L-alanine = glycine + pyruvate [RHEA:24248]
  glycine + 2-oxoglutarate = glyoxylate + L-glutamate [RHEA:14089]

Not placed at a step:
Other members. Genes: Goarm_008735 (A0A7J9JQS4)

Pathway: L-alanine degradation via transaminase pathway (amino-acid degradation) in Gossypium armourianum.
